A KEGG organism pathway
Organism: Thalassovita mediterranea (Prokaryotes > Bacteria > Alphaproteobacteria > Thalassovita)
Projected from a reference pathway through KEGG orthologs, so not all of it need apply to this organism.

Reaction sequence 1 (genes listed for only part of it):
(1) Palmitoyl-CoA => trans-Hexadec-2-enoyl-CoA. Palmitoyl-CoA + FAD <=> trans-Hexadec-2-enoyl-CoA + FADH2 (R01279, EC 1.3.8.7, 1.3.8.8, 1.3.99.-). Catalysed by acyl-CoA dehydrogenase: KUV46_01295, KUV46_03185, KUV46_09665, KUV46_10335, KUV46_11345, KUV46_11875, KUV46_12540, KUV46_14370; long-chain-acyl-CoA dehydrogenase: KUV46_04235; acyl-CoA dehydrogenase: KUV46_03010.
(2) trans-Hexadec-2-enoyl-CoA <=> (S)-3-Hydroxyhexadecanoyl-CoA. (S)-3-Hydroxyhexadecanoyl-CoA <=> trans-Hexadec-2-enoyl-CoA + H2O (R04738, EC 4.2.1.17). Catalysed by enoyl-CoA hydratase: KUV46_03700; 3-hydroxyacyl-CoA dehydrogenase / enoyl-CoA hydratase / 3-hydroxybutyryl-CoA epimerase: KUV46_03020, KUV46_04255.
(3) (S)-3-Hydroxyhexadecanoyl-CoA <=> 3-Oxopalmitoyl-CoA. (S)-3-Hydroxyhexadecanoyl-CoA + NAD+ <=> 3-Oxopalmitoyl-CoA + NADH + H+ (R04737, EC 1.1.1.35). Catalysed by 3-hydroxyacyl-CoA dehydrogenase / enoyl-CoA hydratase / 3-hydroxybutyryl-CoA epimerase: KUV46_03020, KUV46_04255.
(4) 3-Oxopalmitoyl-CoA <=> Tetradecanoyl-CoA + Acetyl-CoA. Reaction R03991. No gene is listed for this step.
(5) Tetradecanoyl-CoA => trans-Tetradec-2-enoyl-CoA. Tetradecanoyl-CoA + FAD <=> trans-Tetradec-2-enoyl-CoA + FADH2 (R03990, EC 1.3.8.7, 1.3.8.8, 1.3.99.-). Catalysed by acyl-CoA dehydrogenase: KUV46_01295, KUV46_03185, KUV46_09665, KUV46_10335, KUV46_11345, KUV46_11875, KUV46_12540, KUV46_14370; long-chain-acyl-CoA dehydrogenase: KUV46_04235; acyl-CoA dehydrogenase: KUV46_03010.
(6) trans-Tetradec-2-enoyl-CoA <=> (S)-3-Hydroxytetradecanoyl-CoA. (S)-3-Hydroxytetradecanoyl-CoA <=> trans-Tetradec-2-enoyl-CoA + H2O (R04740, EC 4.2.1.17). Catalysed by enoyl-CoA hydratase: KUV46_03700; 3-hydroxyacyl-CoA dehydrogenase / enoyl-CoA hydratase / 3-hydroxybutyryl-CoA epimerase: KUV46_03020, KUV46_04255.
(7) (S)-3-Hydroxytetradecanoyl-CoA <=> 3-Oxotetradecanoyl-CoA. (S)-3-Hydroxytetradecanoyl-CoA + NAD+ <=> 3-Oxotetradecanoyl-CoA + NADH (R04739, EC 1.1.1.35). Catalysed by 3-hydroxyacyl-CoA dehydrogenase / enoyl-CoA hydratase / 3-hydroxybutyryl-CoA epimerase: KUV46_03020, KUV46_04255.
(8) 3-Oxotetradecanoyl-CoA <=> Lauroyl-CoA + Acetyl-CoA. Reaction R03858. No gene is listed for this step.
(9) Lauroyl-CoA => 2-trans-Dodecenoyl-CoA. Lauroyl-CoA + FAD <=> 2-trans-Dodecenoyl-CoA + FADH2 (R03857, EC 1.3.8.7, 1.3.8.8, 1.3.99.-). Catalysed by acyl-CoA dehydrogenase: KUV46_01295, KUV46_03185, KUV46_09665, KUV46_10335, KUV46_11345, KUV46_11875, KUV46_12540, KUV46_14370; long-chain-acyl-CoA dehydrogenase: KUV46_04235; acyl-CoA dehydrogenase: KUV46_03010.
(10) 2-trans-Dodecenoyl-CoA <=> (S)-3-Hydroxydodecanoyl-CoA. (S)-3-Hydroxydodecanoyl-CoA <=> 2-trans-Dodecenoyl-CoA + H2O (R04170, EC 4.2.1.17). Catalysed by enoyl-CoA hydratase: KUV46_03700; 3-hydroxyacyl-CoA dehydrogenase / enoyl-CoA hydratase / 3-hydroxybutyryl-CoA epimerase: KUV46_03020, KUV46_04255.
(11) (S)-3-Hydroxydodecanoyl-CoA <=> 3-Oxododecanoyl-CoA. (S)-3-Hydroxydodecanoyl-CoA + NAD+ <=> 3-Oxododecanoyl-CoA + NADH + H+ (R04741, EC 1.1.1.35). Catalysed by 3-hydroxyacyl-CoA dehydrogenase / enoyl-CoA hydratase / 3-hydroxybutyryl-CoA epimerase: KUV46_03020, KUV46_04255.
(12) 3-Oxododecanoyl-CoA <=> Decanoyl-CoA + Acetyl-CoA. Reaction R04742. No gene is listed for this step.
(13) Decanoyl-CoA => trans-Dec-2-enoyl-CoA. Decanoyl-CoA + FAD <=> trans-Dec-2-enoyl-CoA + FADH2 (R04754, EC 1.3.8.7, 1.3.8.8, 1.3.99.-). Catalysed by acyl-CoA dehydrogenase: KUV46_01295, KUV46_03185, KUV46_09665, KUV46_10335, KUV46_11345, KUV46_11875, KUV46_12540, KUV46_14370; long-chain-acyl-CoA dehydrogenase: KUV46_04235; acyl-CoA dehydrogenase: KUV46_03010.
(14) trans-Dec-2-enoyl-CoA <=> (S)-Hydroxydecanoyl-CoA. (S)-Hydroxydecanoyl-CoA <=> trans-Dec-2-enoyl-CoA + H2O (R04744, EC 4.2.1.17). Catalysed by enoyl-CoA hydratase: KUV46_03700; 3-hydroxyacyl-CoA dehydrogenase / enoyl-CoA hydratase / 3-hydroxybutyryl-CoA epimerase: KUV46_03020, KUV46_04255.
(15) (S)-Hydroxydecanoyl-CoA <=> 3-Oxodecanoyl-CoA. Reaction R04743. No gene is listed for this step.
(16) 3-Oxodecanoyl-CoA <=> Octanoyl-CoA + Acetyl-CoA. Reaction R03778. No gene is listed for this step.
(17) Octanoyl-CoA => trans-Oct-2-enoyl-CoA. Octanoyl-CoA + FAD <=> trans-Oct-2-enoyl-CoA + FADH2 (R03777, EC 1.3.8.7, 1.3.8.8, 1.3.99.-). Catalysed by acyl-CoA dehydrogenase: KUV46_01295, KUV46_03185, KUV46_09665, KUV46_10335, KUV46_11345, KUV46_11875, KUV46_12540, KUV46_14370; long-chain-acyl-CoA dehydrogenase: KUV46_04235; acyl-CoA dehydrogenase: KUV46_03010.
(18) trans-Oct-2-enoyl-CoA <=> (S)-3-Hydroxyoctanoyl-CoA. (S)-3-Hydroxyoctanoyl-CoA <=> trans-Oct-2-enoyl-CoA + H2O (R04746, EC 4.2.1.17). Catalysed by enoyl-CoA hydratase: KUV46_03700; 3-hydroxyacyl-CoA dehydrogenase / enoyl-CoA hydratase / 3-hydroxybutyryl-CoA epimerase: KUV46_03020, KUV46_04255.
(19) (S)-3-Hydroxyoctanoyl-CoA <=> 3-Oxooctanoyl-CoA. (S)-3-Hydroxyoctanoyl-CoA + NAD+ <=> 3-Oxooctanoyl-CoA + NADH + H+ (R04745, EC 1.1.1.35). Catalysed by 3-hydroxyacyl-CoA dehydrogenase / enoyl-CoA hydratase / 3-hydroxybutyryl-CoA epimerase: KUV46_03020, KUV46_04255.
(20) 3-Oxooctanoyl-CoA <=> Hexanoyl-CoA + Acetyl-CoA. Reaction R04747. No gene is listed for this step.
(21) Hexanoyl-CoA => trans-Hex-2-enoyl-CoA. Hexanoyl-CoA + FAD <=> trans-Hex-2-enoyl-CoA + FADH2 (R04751, EC 1.3.8.7, 1.3.8.8, 1.3.99.-). Catalysed by acyl-CoA dehydrogenase: KUV46_01295, KUV46_03185, KUV46_09665, KUV46_10335, KUV46_11345, KUV46_11875, KUV46_12540, KUV46_14370; long-chain-acyl-CoA dehydrogenase: KUV46_04235; acyl-CoA dehydrogenase: KUV46_03010.
(22) trans-Hex-2-enoyl-CoA <=> (S)-Hydroxyhexanoyl-CoA. (S)-Hydroxyhexanoyl-CoA <=> trans-Hex-2-enoyl-CoA + H2O (R04749, EC 4.2.1.17). Catalysed by enoyl-CoA hydratase: KUV46_03700; 3-hydroxyacyl-CoA dehydrogenase / enoyl-CoA hydratase / 3-hydroxybutyryl-CoA epimerase: KUV46_03020, KUV46_04255.
(23) (S)-Hydroxyhexanoyl-CoA <=> 3-Oxohexanoyl-CoA. (S)-Hydroxyhexanoyl-CoA + NAD+ <=> 3-Oxohexanoyl-CoA + NADH + H+ (R04748, EC 1.1.1.35). Catalysed by 3-hydroxyacyl-CoA dehydrogenase / enoyl-CoA hydratase / 3-hydroxybutyryl-CoA epimerase: KUV46_03020, KUV46_04255.
(24) 3-Oxohexanoyl-CoA <=> Butanoyl-CoA + Acetyl-CoA. Acetyl-CoA + Butanoyl-CoA <=> CoA + 3-Oxohexanoyl-CoA (R01177, EC 2.3.1.9). Catalysed by acetyl-CoA C-acetyltransferase: KUV46_00005, KUV46_01325, KUV46_02050, KUV46_03015, KUV46_04245, KUV46_08800, KUV46_12260.
(25) Butanoyl-CoA => Crotonoyl-CoA. Butanoyl-CoA + FAD <=> FADH2 + Crotonoyl-CoA (R01175, EC 1.3.8.7, 1.3.99.-). Catalysed by acyl-CoA dehydrogenase: KUV46_01295, KUV46_03185, KUV46_09665, KUV46_10335, KUV46_11345, KUV46_11875, KUV46_12540, KUV46_14370; acyl-CoA dehydrogenase: KUV46_03010.
(26) Crotonoyl-CoA <=> (S)-3-Hydroxybutanoyl-CoA. (S)-3-Hydroxybutanoyl-CoA <=> Crotonoyl-CoA + H2O (R03026, EC 4.2.1.17). Catalysed by enoyl-CoA hydratase: KUV46_03700; 3-hydroxyacyl-CoA dehydrogenase / enoyl-CoA hydratase / 3-hydroxybutyryl-CoA epimerase: KUV46_03020, KUV46_04255.
(27) (S)-3-Hydroxybutanoyl-CoA <=> Acetoacetyl-CoA. (S)-3-Hydroxybutanoyl-CoA + NAD+ <=> Acetoacetyl-CoA + NADH + H+ (R01975, EC 1.1.1.35). Catalysed by 3-hydroxyacyl-CoA dehydrogenase / enoyl-CoA hydratase / 3-hydroxybutyryl-CoA epimerase: KUV46_03020, KUV46_04255.
(28) Acetoacetyl-CoA <=> Acetyl-CoA. 2 Acetyl-CoA <=> CoA + Acetoacetyl-CoA (R00238, EC 2.3.1.9). Catalysed by acetyl-CoA C-acetyltransferase: KUV46_00005, KUV46_01325, KUV46_02050, KUV46_03015, KUV46_04245, KUV46_08800, KUV46_12260.

Further reactions:
- (S)-3-Hydroxybutanoyl-CoA <=> (R)-3-Hydroxybutanoyl-CoA (R03276, EC 5.1.2.3). Catalysed by 3-hydroxyacyl-CoA dehydrogenase / enoyl-CoA hydratase / 3-hydroxybutyryl-CoA epimerase: KUV46_03020, KUV46_04255.
- Acyl-carrier protein + Long-chain fatty acid <=> Long-chain acyl-[acyl-carrier protein]. ATP + Long-chain fatty acid + Acyl-carrier protein <=> AMP + Diphosphate + Long-chain acyl-[acyl-carrier protein] (R01406, EC 6.2.1.20). Catalysed by acyl-[acyl-carrier-protein]-phospholipid O-acyltransferase / long-chain-fatty-acid--[acyl-carrier-protein] ligase: KUV46_13395.
- Primary alcohol <=> Aldehyde. Primary alcohol + NAD+ <=> Aldehyde + NADH + H+ (R00623, EC 1.1.1.1). Catalysed by S-(hydroxymethyl)glutathione dehydrogenase / alcohol dehydrogenase: KUV46_03450, KUV46_11410.
- Aldehyde <=> Fatty acid. Aldehyde + NAD+ + H2O <=> Fatty acid + NADH + H+ (R00631, EC 1.2.1.3). Catalysed by aldehyde dehydrogenase (NAD+): KUV46_03595.
- Oxidized rubredoxin => Reduced rubredoxin. 2 Reduced rubredoxin + NAD+ + H+ <=> 2 Oxidized rubredoxin + NADH (R02000, EC 1.18.1.3). Catalysed by 3-phenylpropionate/trans-cinnamate dioxygenase ferredoxin reductase component: KUV46_06410.

The pathway described above: Fatty acid degradation - Thalassovita mediterranea
KEGG pathway tmd00071
Class: Metabolism > Lipid metabolism

Modules complete in this genome:
- beta-Oxidation (M00087)
